Monobactam biosynthesis - Brachybacterium kimchii
KEGG pathway bki00261
Organism: Brachybacterium kimchii (Prokaryotes > Bacteria > Actinomycetota > Brachybacterium)
The steps and any description are KEGG's general ones. This genome's genes are matched to them by orthology.
Class: Metabolism > Biosynthesis of other secondary metabolites

Monobactams are beta-lactam antibiotics containing a monocyclic beta-lactam nucleus, which is structurally different from penicillin and cephalosporin core structures with another fused ring. This diagram shows biosynthesis of nocardicin A, a naturally occurring monobactam, via the pentapeptide formed by condensation of L-4-hydroxyphenylglycine (L-pHPG), L-arginine and L-serine. Other naturally occurring monobactams are also shown but the biosynthetic pathway is not yet fully characterized. Sulfazecin and other 3-aminomonobactamic acid derivatives are derived from serine or threonine, and tabtoxinine-beta-lactam is a phytotoxin. Aztreonam, a synthetic monobactam originally isolated as SQ 26,180 from Chromobacterium violaceum, is the first clinically used monobactam.

Reactions
- L-4-Hydroxyphenylglycine + L-Arginine + L-Serine => Nocardicin G. 5 ATP + 3 L-4-Hydroxyphenylglycine + L-Arginine + L-Serine + H2O <=> 5 AMP + 5 Diphosphate + Nocardicin G + L-4-Hydroxyphenylglycyl-L-arginine (R10880). Catalysed by MbtH protein: M4486_00345.
- L-Aspartate => 4-Phospho-L-aspartate. ATP + L-Aspartate <=> ADP + 4-Phospho-L-aspartate (R00480, EC 2.7.2.4). Catalysed by aspartate kinase: M4486_11435.
- Pyruvate + L-Aspartate 4-semialdehyde => (2S,4S)-4-Hydroxy-2,3,4,5-tetrahydrodipicolinate. L-Aspartate 4-semialdehyde + Pyruvate <=> (2S,4S)-4-Hydroxy-2,3,4,5-tetrahydrodipicolinate + H2O (R10147, EC 4.3.3.7). Catalysed by 4-hydroxy-tetrahydrodipicolinate synthase: M4486_00840, dapA (M4486_08365), dapA (M4486_18475).
- (2S,4S)-4-Hydroxy-2,3,4,5-tetrahydrodipicolinate => 2,3,4,5-Tetrahydrodipicolinate. 2,3,4,5-Tetrahydrodipicolinate + NAD+ + H2O <=> (2S,4S)-4-Hydroxy-2,3,4,5-tetrahydrodipicolinate + NADH + H+ (R04198, EC 1.17.1.8). Catalysed by 4-hydroxy-tetrahydrodipicolinate reductase: dapB (M4486_08405).
- (2S,4S)-4-Hydroxy-2,3,4,5-tetrahydrodipicolinate => 2,3,4,5-Tetrahydrodipicolinate. 2,3,4,5-Tetrahydrodipicolinate + NADP+ + H2O <=> (2S,4S)-4-Hydroxy-2,3,4,5-tetrahydrodipicolinate + NADPH + H+ (R04199, EC 1.17.1.8). Catalysed by 4-hydroxy-tetrahydrodipicolinate reductase: dapB.

Other genes on the map
- M4486_11430: aspartate-semialdehyde dehydrogenase [K00133; EC 1.2.1.11]
